AGORA2 Clostridium sticklandii DSM 519: Starch and sucrose metabolism
Organism: Clostridium sticklandii DSM 519
8 reactions and 6 genes.

- ADP alpha-D-glucoside(2-) → ADP + Glycogen + H+ in the cytosol. glycogen synthase (ADPGlc) (EC 2.4.1.21), encoded by g.1828.peg.2231. MetaNetX MNXR80378.
- Glycogen + phosphate → D-Glucose 1-phosphate in the cytosol. glycogen phosphorylase, encoded by g.1828.peg.252 or g.1828.peg.2068. MetaNetX MNXR93939.
- 3-Phospho-D-glyceroyl phosphate + D-Glucose 1-phosphate ⇌ 3-Phospho-D-glycerate + Alpha-D-Glucose 1,6-bisphosphate in the cytosol. 3 phospho D glyceroyl phosphate alpha D glucose 1 phosphate 6 phosphotransferase, encoded by g.1828.peg.398. MetaNetX MNXR33785.
- Trehalose ⇌ Maltose in the cytosol. maltose trehalose isomerase (EC 5.4.99.16), encoded by g.1828.peg.2510. MetaNetX MNXR3648.
- Maltose + maltotriose → D-glucose + Maltotetraose in the cytosol. Amylomaltase (maltotriose) (EC 2.4.1.25), encoded by g.1828.peg.519. MetaNetX MNXR94163.
- Maltose + Maltotetraose → D-glucose + maltopentaose in the cytosol. Amylomaltase (maltotetraose) (EC 2.4.1.25), encoded by g.1828.peg.519. MetaNetX MNXR94164.
- Maltose + maltopentaose → D-glucose + Maltohexaose in the cytosol. Amylomaltase (maltopentaose) (EC 2.4.1.25), encoded by g.1828.peg.519. MetaNetX MNXR94165.
- Maltose + Maltohexaose → D-glucose + maltoheptaose in the cytosol. Amylomaltase (maltohexaose) (EC 2.4.1.25), encoded by g.1828.peg.519. MetaNetX MNXR94166.

Genes: g.1828.peg.519, g.1828.peg.398, g.1828.peg.252, g.1828.peg.2068, g.1828.peg.2231, g.1828.peg.2510